Pyridoxal phosphate biosynthesis in Nanohaloarchaea archaeon SG9

Genome GCA_001761425.1 (Euryarchaeota); 1 of 8 orthologous groups present.

- PdxB, 4-phosphoerythronate dehydrogenase (COG1052; EC 1.1.1.290): AQV86_04565 (AOV95165.1, 329 aa)
Not found in this genome: dxs (COG1154), pdxA (COG1995), pdxJ (COG0854), pdxK (COG2240), pdxH (COG0259), SNZ1 (COG0214), SNZ2 (COG0311)
